Organism: Camellia sinensis
Source: TeaCyc enzyme list, placed on PMN pathways by enzyme name (computationally predicted pathway/genome database)

Steps:
1. S-methyl-5-thio-α-D-ribose 1-phosphate => 5-(methylsulfanyl)-ribulose 1-phosphate (EC 5.3.1.23)
   enzyme: 5-methylthioribose-1-phosphate isomerase, encoded by CSS0010419, CSS0017384
2. 5-(methylsulfanyl)-ribulose 1-phosphate => 5-(methylsulfanyl)-2,3-dioxopentyl 1-phosphate + H2O (EC 4.2.1.109)
   enzyme: methylthioribulose-1-phosphate dehydratase, encoded by CSS0041223, CSS0042025, CSS0011837, CSS0047160, CSS0016776, CSS0039562
3. 5-(methylsulfanyl)-2,3-dioxopentyl 1-phosphate => H+ + 2-hydroxy-5-(methylsulfanyl)-3-oxopent-1-enyl 1-phosphate (EC 5.3.2.5)
   no enzyme is linked to this step in the database
4. 2-hydroxy-5-(methylsulfanyl)-3-oxopent-1-enyl 1-phosphate + H2O => 1,2-dihydroxy-5-(methylsulfanyl)pent-1-en-3-one + phosphate (EC 3.1.3.87)
   no enzyme is linked to this step in the database
5. 1,2-dihydroxy-5-(methylsulfanyl)pent-1-en-3-one + dioxygen => H+ + 4-(methylsulfanyl)-2-oxobutanoate + formate (EC 1.13.11.54)
   enzyme: 1,2-dihydroxy-5-(methylthio)pent-1-en-3-one:oxygen oxidoreductase (formate-forming), encoded by CSS0041645, CSS0020675, CSS0008467
6. 2-oxoglutaramate + L-methionine <=> L-glutamine + 4-(methylsulfanyl)-2-oxobutanoate (EC 2.6.1)
   enzyme: 2-oxo-4-methylthiobutanoate-glutamine aminotransferase, encoded by CSS0000545, CSS0024164, CSS0003589, CSS0008454, CSS0034380
7. 2-oxoglutaramate + H2O => 2-oxoglutarate + ammonium (EC 3.5.1.3, 3.5.1.111)
   enzyme: 2-oxoglutaramate amidase, encoded by CSS0022460, CSS0029585, CSS0033049

Genes (19): CSS0010419, CSS0017384, CSS0041223, CSS0042025, CSS0011837, CSS0047160, CSS0016776, CSS0039562, CSS0041645, CSS0020675, CSS0008467, CSS0000545, CSS0024164, CSS0003589, CSS0008454, CSS0034380, CSS0022460, CSS0029585, CSS0033049

Pathway name: S-methyl-5-thio-α-D-ribose 1-phosphate degradation I

Identifier: PWY-4361
Pathway class: S-methyl-5-thio-α-D-ribose 1-phosphate Degradation
Part of: L-methionine salvage cycle II (plants)
Linked pathways: S-methyl-5-thio-α-D-ribose 1-phosphate -> S-methyl-5'-thioadenosine degradation II; L-methionine -> S-adenosyl-L-methionine biosynthesis

Summary (from the reference record of this pathway):
General Background Polyamines, organic molecules with multiple amino groups, are critical for proper regulation of the cell cycle, and are synthesized in large amounts in rapidly growing cells. During polyamine synthesis L-methionine is consumed through the utilization of S-adenosyl-L-methionine (SAM), in a reaction that releases S-methyl-5'-thioadenosine (MTA) (see the pathway spermidine biosynthesis I for an example). MTA is a strong inhibitor of polyamine biosynthesis and transmethylation reactions, and its concentration is tightly regulated. This control is achieved through the methionine salvage I (bacteria and plants) pathway, where MTA is recycled through a series of reactions that convert its 5-methylthio-D-ribose moiety to L-methionine. About This Pathway The methionine salvage pathway is found in a wide variety of organisms, including bacteria, protozoa, plants and mammals. It has been partially characterized for a number of organisms, including rat [PMID 7852397, 7068632, 7007366], plants, yeast [PMID 3906034], bacteria and protozal parasites [PMID 8585735, 11443076]. The best characterized pathway is from the Gram-negative bacterium Klebsiella pneumoniae [PMID 8694776, 11371200, 9880484, 7852397, 8227039]. However, the initial steps of the methionine salvage pathway, between S-methyl-5'-thioadenosine (MTA) and 5-methylthioribulose-1-phosphate (MTRP), are different between microorganisms (such as the bacteria Klebsiella pneumoniae [PMID 8694776] and Bacillus subtilis [PMID 12022921]), protozoa (such as Giardia intestinalis and Plasmodium falciparum [PMID 2854458]) and mammalian cells. This pathway shows the methionine salvage pathway utilized by most bacteria. In all cases, MTRP is subsequently recycled to L-methionine by the same route. This metabolic differences in the first step of the pathway are being exploited for developing new drugs targeted against pathogenic microorganisms that utilize the MTA nucleosidase-MTR kinase pathway [PMID 2854458, 2153115, 1929327]. MTRP is coverted to 5-(methylthio)-2,3-dioxopentyl phosphate by the extraction of a water molecule, and the later is converted to 1,2-dihydroxy-5-(methylthio)pent-1-en-3-one by the enzyme 2,3-diketo-5-methylthiopentyl-1-phosphate enolase, which at least in some strains, such as Bacillus subtilis, is a member of the RubisCO protein family [PMID 17352497]. 1,2-dihydroxy-5-(methylthio)pent-1-en-3-one can be oxidized to 2-oxo-4-methylthiobutanoate (KMTB) non-enzymatically in the presence of air [PMID 7852397]. However, in the cell this reaction is catalyzed by the enzyme acireductone dioxygenase [Ni(II)-requiring] [PMID 11371200, 9880484]. It is yet unknown whether the non-enzymatic reaction occurs in vivo [PMID 7852397]. 1,2-dihydroxy-5-(methylthio)pent-1-en-3-one can also be oxidized to formate and 3-S-methylmercaptopropionate, which is a shunt of the methionine salvage pathway (see methylthiopropionate biosynthesis) [PMID 11371200, 9880484, 7852397]. Interestingly, the two reactions are catalyzed by enzymes that share a common polypeptide sequence and differ only in the metal ion present. The Fe-ARD enzyme catalyzes the conversion to 2-oxo-4-methylthiobutanoate, while the Ni-ARD enzyme produces 3-S-methylmercaptopropionate [PMID 12022880]. The purpose of this off-pathway reaction is yet unknown; it may, however, provide a mechanism for regulating L-methionine levels in vivo [PMID 11371200]. This Pathway in Plants: In plants, this methionine recycling pathway is known as the MTA or Yang Cycle. While studying the production of ethylene in apple fruit tissue, Baur and Yang noted that, although methionine was in quantities sufficient for the production of ethylene only for a few hours, ethylene was being produced for months. Since no volatile sulfur was detected, it was postulated that it was recycled to replenish the methionine pool. It was later shown that the methylthio group of MTA was recycled to methionine via 5'-methylthioribose (MTR) and 5'-methylthioribose-1-phosphate (MTR-1-P). It was initially thought that this methylthio group was transferred to a four carbon acceptor molecule such as homoserine to regenerate methionine. Later studies however showed that in plants, like in yeast cells, rat liver and bacterial extracts, the ribose moiety of MTA was also incorporated into the 2-aminobutyrate moiety of methionine. In animals, MTA is also recycled to methionine but not through the production of MTR. Instead, MTA is phosphorolytically cleaved by MTA phosphorylase (EC 2.4.2.28) to yield MTR-1-P. Although the participation of α-keto-γ-methylthiobutyric acid (KMB) as an intermediate in the Yang Cycle has been demonstrated in avocado extracts, little is known of the exact nature of the intermediates involved in the rest of the cycle. Key Notes on the plant Enzymes: Few enzymes have been characterized in plants for this pathway, and even fewer have been characterized with nucleic and/or protein sequences. The section of the pathway from SAM to MTR is fairly well characterized with enzymes purified from several species: methionine-adenosyltransferases (SAM), ACC synthases, MTA nucleosidases and MTR kinases. The latter part of the pathway, leading to the formation of KMB, has proven elusive. The conversion of KMB to methionine appears to occur rapidly as KMB does not seem to accumulate in plants. Recently, an enzyme from rice catalyzing the Fe2+-acireductone dioxygenase step (EC 1.13.11.54) has been isolated. This enzyme appears to have a preference for Fe2+ rather than Ni2+ suggesting the enzyme might be involved mostly in the methionine salvage I (bacteria and plants) rather than the shunt pathway producing the cytotoxic compound 3-S-methylthiopropionate (methylthiopropionate biosynthesis) [PMID 16297065]. Review: [PMID 19946895]
